# Protein export - Lentilactobacillus buchneri subsp. silagei CD034
KEGG pathway lbn03060
Organism: Lentilactobacillus buchneri subsp. silagei CD034 (Prokaryotes > Bacteria > Bacilli > Lentilactobacillus)
Projected from a reference pathway through KEGG orthologs, so not all of it need apply to this organism.
Class: Genetic Information Processing > Folding, sorting and degradation

The protein export is the active transport of proteins from the cytoplasm to the exterior of the cell, or to the periplasmic compartment in Gram-negative bacteria. The sec dependent pathway is the general protein export system that transports newly synthesized proteins into or across the cell membrane. The translocation channel is formed from a conserved trimeric membrane protein complex, called the Sec61/SecY complex. The twin-arginine translocation (Tat) pathway is another protein transport system that transports folded proteins in bacteria, archaea, and chloroplasts. Many Tat systems comprise three functionally different membrane proteins, TatA, TatB, and TatC, but TatA and TatE seem to have overlapping functions, with TatA having by far the more important role.

Genes:
* secY (LBUCD034_1779): Preprotein translocase subunit SecY [K03076]
* secE (LBUCD034_1522): preprotein translocase subunit SecE [K03073]
* secG (LBUCD034_1442): preprotein translocase subunit SecG [K03075]
* LBUCD034_1057: Preprotein translocase subunit YajC [K03210]
* LBUCD034_1317: integral membrane protein [K03217]
* oxaA (LBUCD034_2466): Inner membrane protein oxaA [K03217]
* secA (LBUCD034_1477): preprotein translocase subunit SecA [K03070; EC 7.4.2.8]
* ffh (LBUCD034_1252): signal recognition particle protein [K03106; EC 3.6.5.4]
* ftsY (LBUCD034_1254): signal recognition particle receptor FtsY [K03110]
* sip1 (LBUCD034_0300): Signal peptidase I [K03100; EC 3.4.21.89]
* sip2 (LBUCD034_2454): Signal peptidase I [K03100; EC 3.4.21.89]
* lspA (LBUCD034_1218): signal peptidase II [K03101; EC 3.4.23.36]
